Folate polyglutamylation II

Organism: Vicia faba var. faba
Source: Plant Reactome R-VFA-1119484; GO: tetrahydrofolylpolyglutamate biosynthetic process (GO:0046901)

Inferred computationally, by protein orthology, from the curated rice pathway; names of forms and residue numbers follow that pathway's proteins.

Part of: Cofactor biosyntheses

Steps in order:

(1) Folatepolyglutamate(n)
Equation: a folylpolyglutamate(n+1) → L-Glu + a folylpolyglutamate(n)
Compartment: cytosol
Catalyst: Vfaba.Hedin2.R1.1g082360, gamma-glutamyl-peptidase activity (EC 3.4.19.9)
Where:
  L-Glu = L-glutamate(1-)
Next: step 2

(2) a folylpolyglutamate(n)+L-glutamate+ATP->a folylpolyglutamate(n+1)+phosphate+ADP
Equation: a folylpolyglutamate(n) + L-Glu + ATP → a folylpolyglutamate(n+1) + Pi + ADP
Compartment: cytosol
Catalyst: Homologues of folylpolyglutamate synthetase (LOC_OS10G35940.1), tetrahydrofolylpolyglutamate synthase activity (EC 6.3.2.17)
Where:
  Homologues of folylpolyglutamate synthetase (LOC_OS10G35940.1) = any of Vfaba.Hedin2.R1.2g074320, Vfaba.Hedin2.R1.1g243680
Next: step 1

Participating genes (3): Vfaba.Hedin2.R1.1g082360, Vfaba.Hedin2.R1.1g243680, Vfaba.Hedin2.R1.2g074320